Cell cycle > mitosis and meiosis > chromosome segregation > kinetochore proteins > NDC80 outer kinetochore complex
Ostreococcus lucimarinus, MapMan bin assignment (Mercator4 X4, Ensembl Plants 39)

Identifier: 13.3.3.2.2
Parent bin: Cell cycle > mitosis and meiosis > chromosome segregation > kinetochore proteins
Child terms with annotated genes: Cell cycle > mitosis and meiosis > chromosome segregation > kinetochore proteins > NDC80 outer kinetochore complex > NUF2 component (1); Cell cycle > mitosis and meiosis > chromosome segregation > kinetochore proteins > NDC80 outer kinetochore complex > SPC25 component (1); Cell cycle > mitosis and meiosis > chromosome segregation > kinetochore proteins > NDC80 outer kinetochore complex > MUN/SPC24 component (1)

Cell cycle > mitosis and meiosis > chromosome segregation > kinetochore proteins > NDC80 outer kinetochore complex > NUF2 component (1):
- OSTLU_86701 (predicted protein)

Cell cycle > mitosis and meiosis > chromosome segregation > kinetochore proteins > NDC80 outer kinetochore complex > SPC25 component (1):
OSTLU_28799

Cell cycle > mitosis and meiosis > chromosome segregation > kinetochore proteins > NDC80 outer kinetochore complex > MUN/SPC24 component (1):
OSTLU_93909
